Nutrient uptake > transition metal homeostasis > uptake systems > chelation-based strategy > phytosiderophore biosynthesis > nicotianamine synthase
Beta vulgaris subsp. vulgaris, MapMan bin assignment (MapMan store resource 534)

Identifier: 25.4.1.2.1.1
Parent bin: Nutrient uptake > transition metal homeostasis > uptake systems > chelation-based strategy > phytosiderophore biosynthesis

Genes assigned to this bin (1):
- bv4_080570_cfgt
